Organism: Lotus japonicus
Source: MapMan bin assignment (MapMan store resource 543)

Genes assigned to this bin (2):
- lotjagi4g1v0140600
- lotjagi3g1v0027700

MapMan bin: Protein modification > phosphorylation > protein serine/threonine phosphatase superfamily > PPP Fe-Zn-dependent phosphatase families > PP7-class phosphatase
Identifier: 18.4.25.1.6
Parent bin: Protein modification > phosphorylation > protein serine/threonine phosphatase superfamily > PPP Fe-Zn-dependent phosphatase families
